Solute transport > primary active transport > V-type ATPase complex > peripheral V1 subcomplex > subunit A
Solanum tuberosum, MapMan bin assignment (Mercator4 v7, UniTato)

Identifier: 24.1.1.2.1
Parent bin: Solute transport > primary active transport > V-type ATPase complex > peripheral V1 subcomplex

Genes assigned to this bin (2):
- Soltu.DM.06G021770
- Soltu.DM.12G008600
